O-Antigen nucleotide sugar biosynthesis - Ferrimonas balearica
KEGG pathway fbl00541
Organism: Ferrimonas balearica (Prokaryotes > Bacteria > other Gammaproteobacteria > Ferrimonas)
Derived from the reference map by orthology, which does not show that the pathway is active here.
Class: Metabolism > Glycan biosynthesis and metabolism

[dTDP-L-Rha biosynthesis, Glc-1P => dTDP-L-Rha (module M00793, complete in this genome)]
1. D-Glucose 1-phosphate => dTDP-glucose. dTTP + D-Glucose 1-phosphate <=> Diphosphate + dTDP-glucose (R02328, EC 2.7.7.24). Catalysed by glucose-1-phosphate thymidylyltransferase: Fbal_1078.
2. dTDP-glucose => dTDP-4-oxo-6-deoxy-D-glucose. dTDP-glucose <=> dTDP-4-oxo-6-deoxy-D-glucose + H2O (R06513, EC 4.2.1.46). Catalysed by dTDP-glucose 4,6-dehydratase: Fbal_1081, Fbal_2187.
3. dTDP-4-oxo-6-deoxy-D-glucose <=> dTDP-4-dehydro-beta-L-rhamnose (R06514, EC 5.1.3.13). Catalysed by dTDP-4-dehydrorhamnose 3,5-epimerase: Fbal_1079.
4. dTDP-4-dehydro-beta-L-rhamnose => dTDP-L-rhamnose. dTDP-L-rhamnose + NADP+ <=> dTDP-4-dehydro-beta-L-rhamnose + NADPH + H+ (R02777, EC 1.1.1.133). Catalysed by dTDP-4-dehydrorhamnose reductase: Fbal_1080.

[Further reactions]
UDP-glucose => UDP-glucuronate. UDP-glucose + H2O + 2 NAD+ <=> UDP-glucuronate + 2 NADH + 2 H+ (R00286, EC 1.1.1.22). Catalysed by UDPglucose 6-dehydrogenase: Fbal_0443, Fbal_1087, Fbal_0147.
D-Glucose 1-phosphate <=> UDP-glucose. UTP + D-Glucose 1-phosphate <=> Diphosphate + UDP-glucose (R00289, EC 2.7.7.9). Catalysed by UTP--glucose-1-phosphate uridylyltransferase: Fbal_1118, Fbal_1086, Fbal_0441.
N-Acetyl-alpha-D-glucosamine 1-phosphate => UDP-N-acetyl-alpha-D-glucosamine. UTP + N-Acetyl-alpha-D-glucosamine 1-phosphate <=> Diphosphate + UDP-N-acetyl-alpha-D-glucosamine (R00416, EC 2.7.7.23). Catalysed by bifunctional UDP-N-acetylglucosamine pyrophosphorylase / glucosamine-1-phosphate N-acetyltransferase: Fbal_3783.

[Other genes on the map]
Fbal_1088: UDP-galactose 4-epimerase [K01784; EC 5.1.3.2]
Fbal_0146: NAD-dependent epimerase/dehydratase [K08679; EC 5.1.3.6]

[Modules complete in this genome]
CMP-KDO biosynthesis, ribulose-5P => CMP-KDO (M00063)
dTDP-L-Rha biosynthesis, Glc-1P => dTDP-L-Rha (M00793)
